XMP biosynthesis via de novo pathway in Pyronema omphalodes CBS 100304

Class: Purine metabolism. Proteins placed by automatic annotation (unreviewed entries).

Sub-pathway: XMP from IMP
Step 1 of 1: IMP dehydrogenase (EC 1.1.1.205). Genes: PCON_12633 (U4LE44)
  IMP + NAD(+) + H2O = XMP + NADH + H(+) [RHEA:11708]
